A KEGG organism pathway
Organism: Methylacidimicrobium sp. AP8 (Prokaryotes > Bacteria > Verrucomicrobiota > Methylacidimicrobium)
The steps and any description are KEGG's general ones. This genome's genes are matched to them by orthology.

Genes:
- MTHMO_1608: conserved protein of unknown function [K03679]
- eno (MTHMO_0302): Enolase [K01689; EC 4.2.1.11]
- pnp (MTHMO_0284): polynucleotide phosphorylase/polyadenylase [K00962; EC 2.7.7.8]
- rhlE (MTHMO_1673): ATP-dependent RNA helicase RhlE [K11927; EC 5.6.2.7]
- rho (MTHMO_0343): transcription termination factor [K03628]
- dnaK (MTHMO_0121): chaperone Hsp70, co-chaperone with DnaJ [K04043]
- groEL (MTHMO_0123): chaperone Hsp60, peptide-dependent ATPase, heat shock protein [K04077; EC 5.6.1.7]
- ppk (MTHMO_1793): Polyphosphate kinase [K00937; EC 2.7.4.1]
- MTHMO_0126: Poly(A) polymerase [K00970; EC 2.7.7.19]

The pathway described above: RNA degradation - Methylacidimicrobium sp. AP8
KEGG pathway meap03018
Class: Genetic Information Processing > Folding, sorting and degradation
